Organism: Petunia axillaris
Source: MapMan bin assignment (PLAZA 5.0)

Genes assigned to this bin (1):
- Peaxi162Scf00224g00118

MapMan bin: Vesicle trafficking > post-Golgi trafficking > clathrin coated vesicle (CCV) machinery > TPLATE cargo co-adaptor complex > component TPLATE
Identifier: 22.3.1.7.1
Parent bin: Vesicle trafficking > post-Golgi trafficking > clathrin coated vesicle (CCV) machinery > TPLATE cargo co-adaptor complex
